A KEGG organism pathway
Organism: Paenibacillus tianjinensis (Prokaryotes > Bacteria > Bacilli > Paenibacillus)
Genes are placed on KEGG's reference pathway by orthology. The organism may not use every step.

Reaction sequence 1 (genes listed for only part of it)
Step 1: D-Fructose 6-phosphate <=> D-Mannose 6-phosphate. D-Mannose 6-phosphate <=> D-Fructose 6-phosphate (R00772, EC 5.3.1.8). Catalysed by mannose-6-phosphate isomerase: JRJ22_05590.
Step 2: D-Mannose 6-phosphate <=> D-Mannose 1-phosphate. Reaction R01818. No gene is listed for this step.
Step 3: D-Mannose 1-phosphate => GDP-mannose. GTP + D-Mannose 1-phosphate <=> Diphosphate + GDP-mannose (R00885, EC 2.7.7.13). Catalysed by mannose-1-phosphate guanylyltransferase: JRJ22_04070.

Further reactions
  D-Fructose => D-Fructose 6-phosphate. ATP + D-Fructose <=> ADP + D-Fructose 6-phosphate (R00760, EC 2.7.1.4). Catalysed by fructokinase: JRJ22_07880, JRJ22_24580.
  D-Fructose 6-phosphate => D-Fructose 1,6-bisphosphate. ATP + D-Fructose 6-phosphate <=> ADP + D-Fructose 1,6-bisphosphate (R00756, EC 2.7.1.11). Catalysed by 6-phosphofructokinase 1: pfkA (JRJ22_09675); 6-phosphofructokinase 2: JRJ22_07890.
  D-Fructose 1,6-bisphosphate => D-Fructose 6-phosphate. D-Fructose 1,6-bisphosphate + H2O <=> D-Fructose 6-phosphate + Orthophosphate (R00762, EC 3.1.3.11). Catalysed by fructose-1,6-bisphosphatase II: glpX (JRJ22_04515).
  D-Fructose 1,6-bisphosphate <=> D-Glyceraldehyde 3-phosphate. D-Fructose 1,6-bisphosphate <=> Glycerone phosphate + D-Glyceraldehyde 3-phosphate (R01068, EC 4.1.2.13). Catalysed by fructose-bisphosphate aldolase, class I: JRJ22_09100; fructose-bisphosphate aldolase, class II: fba (JRJ22_00600); fructose-bisphosphate aldolase / 2-amino-3,7-dideoxy-D-threo-hept-6-ulosonate synthase: JRJ22_24810.
  D-Glyceraldehyde 3-phosphate <=> Glycerone phosphate (R01015, EC 5.3.1.1). Catalysed by triosephosphate isomerase (TIM): JRJ22_00920.
  D-Fructose 1-phosphate <=> Glycerone phosphate + D-Glyceraldehyde (R02568, EC 4.1.2.13). Catalysed by fructose-bisphosphate aldolase, class I: JRJ22_09100; fructose-bisphosphate aldolase, class II: fba; fructose-bisphosphate aldolase / 2-amino-3,7-dideoxy-D-threo-hept-6-ulosonate synthase: JRJ22_24810.
  D-Fructose 1-phosphate => D-Fructose 1,6-bisphosphate. ATP + D-Fructose 1-phosphate <=> ADP + D-Fructose 1,6-bisphosphate (R13203, EC 2.7.1.56). Catalysed by 1-phosphofructokinase: pfkB (JRJ22_20790).
  D-Fructose => D-Fructose 1-phosphate. Protein N(pi)-phospho-L-histidine + D-Fructose <=> Protein histidine + D-Fructose 1-phosphate (R03232, EC 2.7.1.202). Catalysed by fructose PTS system EIIBC or EIIC component: JRJ22_20785.
  Fructan => D-Fructose. Fructan(n+1) + H2O <=> D-Fructose + Fructan(n) (R00879, EC 3.2.1.80). Catalysed by fructan beta-fructosidase: JRJ22_01120, JRJ22_10015, JRJ22_24575, JRJ22_24585.
  L-Rhamnose <=> L-Rhamnulose (R02437, EC 5.3.1.14). Catalysed by L-rhamnose isomerase: rhaA (JRJ22_15845).
  L-Rhamnulose => L-Rhamnulose 1-phosphate. ATP + L-Rhamnulose <=> ADP + L-Rhamnulose 1-phosphate (R03014, EC 2.7.1.5). Catalysed by rhamnulokinase: rhaB (JRJ22_15850), JRJ22_22920.
  L-Rhamnulose 1-phosphate => (S)-Lactaldehyde + Glycerone phosphate. L-Rhamnulose 1-phosphate <=> Glycerone phosphate + (S)-Lactaldehyde (R02263, EC 4.1.2.19). Catalysed by rhamnulose-1-phosphate aldolase: rhaD (JRJ22_15840).
  alpha-D-Glucose <=> D-Fructose (R00878, EC 5.3.1.5). Catalysed by xylose isomerase: xylA (JRJ22_25500).
  L-Fucose <=> L-Fuculose (R03163, EC 5.3.1.25, 5.3.1.3). Catalysed by L-fucose/D-arabinose isomerase: JRJ22_22925.
  L-Fuculose 1-phosphate => (S)-Lactaldehyde + Glycerone phosphate. L-Fuculose 1-phosphate <=> Glycerone phosphate + (S)-Lactaldehyde (R02262, EC 4.1.2.17). Catalysed by L-fuculose-phosphate aldolase: JRJ22_22915.
  L-Fucono-1,5-lactone => L-Fuconate. L-Fucono-1,5-lactone + H2O <=> L-Fuconate (R10689, EC 3.1.1.120). Catalysed by L-fucono-1,5-lactonase: JRJ22_06490.
  alpha-L-Fucopyranose <=> beta-L-Fucopyranose (R10764, EC 5.1.3.29). Catalysed by L-fucose mutarotase: fucU (JRJ22_22910).
  D-Mannitol 1-phosphate <=> D-Fructose 6-phosphate. D-Mannitol 1-phosphate + NAD+ <=> D-Fructose 6-phosphate + NADH + H+ (R00758, EC 1.1.1.17). Catalysed by mannitol-1-phosphate 5-dehydrogenase: JRJ22_08710.

Name of this pathway: Fructose and mannose metabolism - Paenibacillus tianjinensis
KEGG pathway ptj00051
Class: Metabolism > Carbohydrate metabolism
